Protein biosynthesis > ribosome biogenesis > large ribosomal subunit (LSU) > LSU proteome > component RPL6
Dioscorea dumetorum, MapMan bin assignment (PLAZA 5.0)

Identifier: 17.1.2.1.4
Parent bin: Protein biosynthesis > ribosome biogenesis > large ribosomal subunit (LSU) > LSU proteome

Genes assigned to this bin (3):
- DDU888G0114
- DDU565G0066
- DDU564G0019
